MapMan bin: RNA processing > RNA modification > tRNA methylation > tRNA guanosine-methyltransferase (TRM1)
Species: Eucalyptus grandis
Database: MapMan bin assignment (PLAZA 5.0)
Identifier: 16.5.7.6
Parent bin: RNA processing > RNA modification > tRNA methylation

Genes assigned to this bin (1):
- Eucgr.J01408
